# Glycerophospholipid metabolism - Mesorhizobium maamorense
KEGG pathway meor00564
Organism: Mesorhizobium maamorense (Prokaryotes > Bacteria > Alphaproteobacteria > Mesorhizobium)
Projected from a reference pathway through KEGG orthologs, so not all of it need apply to this organism.
Only part of this genome's gene assignments is listed here.
Class: Metabolism > Lipid metabolism

## Phosphatidylcholine (PC) biosynthesis, PE => PC (module M00091, complete in this genome)
1. Phosphatidylethanolamine => Phosphatidyl-N-methylethanolamine. S-Adenosyl-L-methionine + Phosphatidylethanolamine <=> S-Adenosyl-L-homocysteine + Phosphatidyl-N-methylethanolamine (R02056, EC 2.1.1.17). Catalysed by phosphatidylethanolamine/phosphatidyl-N-methylethanolamine N-methyltransferase: pmtA (ACIU1A_28570).
2. Phosphatidyl-N-methylethanolamine => Phosphatidyl-N-dimethylethanolamine. S-Adenosyl-L-methionine + Phosphatidyl-N-methylethanolamine <=> S-Adenosyl-L-homocysteine + Phosphatidyl-N-dimethylethanolamine (R03424, EC 2.1.1.71). Catalysed by phosphatidylethanolamine/phosphatidyl-N-methylethanolamine N-methyltransferase: pmtA.
3. Phosphatidyl-N-dimethylethanolamine => Phosphatidylcholine. S-Adenosyl-L-methionine + Phosphatidyl-N-dimethylethanolamine <=> S-Adenosyl-L-homocysteine + Phosphatidylcholine (R01320, EC 2.1.1.71). Catalysed by phosphatidylethanolamine/phosphatidyl-N-methylethanolamine N-methyltransferase: pmtA.

## Further reactions
sn-Glycerol 3-phosphate <=> Glycerone phosphate. sn-Glycerol 3-phosphate + FAD <=> Glycerone phosphate + FADH2 (R00848, EC 1.1.5.3). Catalysed by glycerol-3-phosphate dehydrogenase: glpD (ACIU1A_11730).
CDP-diacylglycerol => Phosphatidylglycerophosphate. CDP-diacylglycerol + sn-Glycerol 3-phosphate <=> CMP + Phosphatidylglycerophosphate (R01801, EC 2.7.8.5). Catalysed by CDP-diacylglycerol---glycerol-3-phosphate 3-phosphatidyltransferase: pgsA (ACIU1A_07545).
CDP-diacylglycerol => Phosphatidylcholine. CDP-diacylglycerol + Choline <=> CMP + Phosphatidylcholine (R05794, EC 2.7.8.24). Catalysed by phosphatidylcholine synthase: pcsA (ACIU1A_11065).

## Modules complete in this genome
Phosphatidylcholine (PC) biosynthesis, PE => PC (M00091)
